Organism: Oryza alta
Source: MapMan bin assignment (PLAZA 5.0)

Genes assigned to this bin (2):
- GWHGAZTO094039
- GWHGAZTO047371

MapMan bin: Vesicle trafficking > post-Golgi trafficking > clathrin coated vesicle (CCV) machinery > TPLATE cargo co-adaptor complex > component TML
Identifier: 22.3.1.7.2
Parent bin: Vesicle trafficking > post-Golgi trafficking > clathrin coated vesicle (CCV) machinery > TPLATE cargo co-adaptor complex
